MapMan bin: Photosynthesis > CAM/C4 photosynthesis > phosphoenolpyruvate (PEP) carboxylase activity
Species: Erigeron canadensis
Database: MapMan bin assignment (PLAZA 5.0)
Identifier: 1.4.1
Parent bin: Photosynthesis > CAM/C4 photosynthesis
Child terms with annotated genes: Photosynthesis > CAM/C4 photosynthesis > phosphoenolpyruvate (PEP) carboxylase activity > PEP carboxylase (5); Photosynthesis > CAM/C4 photosynthesis > phosphoenolpyruvate (PEP) carboxylase activity > PEP carboxylase regulatory kinase (PPCK) (2)

Photosynthesis > CAM/C4 photosynthesis > phosphoenolpyruvate (PEP) carboxylase activity > PEP carboxylase (5):
- ECA233G3801
- ECA234G1176
- ECA234G2274
- ECA236G4799
- ECA240G4584

Photosynthesis > CAM/C4 photosynthesis > phosphoenolpyruvate (PEP) carboxylase activity > PEP carboxylase regulatory kinase (PPCK) (2):
ECA233G4267, ECA238G2398
